Organism: Leptotrichia buccalis C-1013-b DSM 1135, genome GCF_000023905.1 (Fusobacteriota); 4 of 8 orthologous groups of one pathway present.

- UbiE, Ubiquinone/menaquinone biosynthesis C-methylase UbiE/MenG (COG2226): LEBU_RS03085 (WP_015768865.1, 251 aa), LEBU_RS07340 (WP_015769703.1, 249 aa), LEBU_RS08420 (WP_015769916.1, 254 aa), LEBU_RS08655 (WP_015769961.1, 249 aa)
- BioD, Dethiobiotin synthetase (COG0132; EC 6.3.3.3): LEBU_RS06870 (WP_015769617.1, 359 aa)
- BioB, Biotin synthase (COG0502; EC 2.8.1.6): LEBU_RS07155 (WP_015769668.1, 338 aa)
- BirA2, Biotin-protein ligase (COG0340; EC 6.3.4.15): LEBU_RS00650 (WP_012806251.1, 234 aa)
Not found in this genome: CypX (COG2124), BioW (COG1424), BioF (COG0156), BioA (COG0161)

Pathway or system: Biotin biosynthesis.
